MapMan bin: Protein biosynthesis > ribosome biogenesis > rRNA biosynthesis > rRNA transcription > rDNA transcriptional regulator (MAS2)
Species: Tarenaya hassleriana
Database: MapMan bin assignment (PLAZA 5.0)
Identifier: 17.1.1.1.3
Parent bin: Protein biosynthesis > ribosome biogenesis > rRNA biosynthesis > rRNA transcription

Genes assigned to this bin (2):
- THA.LOC104801238
- THA.LOC104825995
